One subsystem of Gut microbiome atlas model msp_0851, a genome-scale metabolic model of unclassified Clostridiales Family XIII. Incertae Sedis (metagenomic species pangenome msp_0851): 150 reactions.
The model file names no subsystems; reactions are grouped by the subsystem or pathway that their identifiers have in BiGG, VMH, KEGG or MetaCyc, so a group may be only a fragment of its pathway.

- Cl- [boundary] ⇌ Cl- [cytosol]. t_Cl, no gene assigned.
- Sulfate [boundary] ⇌ Sulfate [cytosol]. t_Sulfate, no gene assigned.
- Cu2+ [boundary] ⇌ Cu2+ [cytosol]. t_Cu2+, no gene assigned.
- Mg [boundary] ⇌ Mg [cytosol]. t_Mg, no gene assigned.
- Ca2+ [boundary] ⇌ Ca2+ [cytosol]. t_Ca2+, no gene assigned.
- NH3 [boundary] ⇌ NH3 [cytosol]. t_NH3, no gene assigned.
- H2O [boundary] ⇌ H2O [cytosol]. t_H2O, no gene assigned.
- Biomass [boundary] ⇌ Biomass [cytosol]. t_Biomass, no gene assigned.
- Butyrate [boundary] ⇌ Butyrate [cytosol]. t_Butyrate, no gene assigned.
- D-Lactate [boundary] ⇌ D-Lactate [cytosol]. t_D-Lactate, no gene assigned.
- Ethanol [boundary] ⇌ Ethanol [cytosol]. t_Ethanol, no gene assigned.
- Formate [boundary] ⇌ Formate [cytosol]. t_Formate, no gene assigned.
- H2 [boundary] ⇌ H2 [cytosol]. t_H2, no gene assigned.
- L-Lactate [boundary] ⇌ L-Lactate [cytosol]. t_L-Lactate, no gene assigned.
- Nitrite [boundary] ⇌ Nitrite [cytosol]. t_Nitrite, no gene assigned.
- Phosphate [boundary] ⇌ Phosphate [cytosol]. t_Phosphate, no gene assigned.
- Propionate [boundary] ⇌ Propionate [cytosol]. t_Propionate, no gene assigned.
- O2 [boundary] ⇌ O2 [cytosol]. t_O2, no gene assigned.
- D-Glucose [boundary] ⇌ D-Glucose [cytosol]. t_D-Glucose, no gene assigned.
- CO2 [boundary] ⇌ CO2 [cytosol]. t_CO2, no gene assigned.
- Acetate [boundary] ⇌ Acetate [cytosol]. t_Acetate, no gene assigned.
- Succinate [boundary] ⇌ Succinate [cytosol]. t_Succinate, no gene assigned.
- (S,S)-2,3-Butanediol [boundary] ⇌ (S,S)-2,3-Butanediol [cytosol]. t_(S,S)-2,3-Butanediol, no gene assigned.
- BDOH [boundary] ⇌ BDOH [cytosol]. t_BDOH, no gene assigned.
- H2S [boundary] ⇌ H2S [cytosol]. t_H2S, no gene assigned.
- Fe2+ [boundary] ⇌ Fe2+ [cytosol]. t_Fe2, no gene assigned.
- fe3 [boundary] ⇌ fe3 [cytosol]. t_fe3, no gene assigned.
- Acetaldehyde [boundary] ⇌ Acetaldehyde [cytosol]. t_Acetaldehyde, no gene assigned.
- Adenosine [boundary] ⇌ Adenosine [cytosol]. t_Adenosine, no gene assigned.
- Allantoin [boundary] ⇌ Allantoin [cytosol]. t_Allantoin, no gene assigned.
- AMP [boundary] ⇌ AMP [cytosol]. t_AMP, no gene assigned.
- BIOT [boundary] ⇌ BIOT [cytosol]. t_BIOT, no gene assigned.
- Choline [boundary] ⇌ Choline [cytosol]. t_Choline, no gene assigned.
- Cytidine [boundary] ⇌ Cytidine [cytosol]. t_Cytidine, no gene assigned.
- Cytosine [boundary] ⇌ Cytosine [cytosol]. t_Cytosine, no gene assigned.
- D-Alanine [boundary] ⇌ D-Alanine [cytosol]. t_DAlanine, no gene assigned.
- Deoxyadenosine [boundary] ⇌ Deoxyadenosine [cytosol]. t_Deoxyadenosine, no gene assigned.
- Deoxyguanosine [boundary] ⇌ Deoxyguanosine [cytosol]. t_Deoxyguanosine, no gene assigned.
- Deoxyinosine [boundary] ⇌ Deoxyinosine [cytosol]. t_Deoxyinosine, no gene assigned.
- Deoxyuridine [boundary] ⇌ Deoxyuridine [cytosol]. t_Deoxyuridine, no gene assigned.
- D-Ribose [boundary] ⇌ D-Ribose [cytosol]. t_DRibose, no gene assigned.
- Glycerol [boundary] ⇌ Glycerol [cytosol]. t_Glycerol, no gene assigned.
- GSH [boundary] ⇌ GSH [cytosol]. t_GSH, no gene assigned.
- Guanine [boundary] ⇌ Guanine [cytosol]. t_Guanine, no gene assigned.
- H2S2O3 [boundary] ⇌ H2S2O3 [cytosol]. t_H2S2O3, no gene assigned.
- Heme [boundary] ⇌ Heme [cytosol]. t_Heme, no gene assigned.
- Homocysteine [boundary] ⇌ Homocysteine [cytosol]. t_Homocysteine, no gene assigned.
- HYXN [boundary] ⇌ HYXN [cytosol]. t_HYXN, no gene assigned.
- Inosine [boundary] ⇌ Inosine [cytosol]. t_Inosine, no gene assigned.
- LACT [boundary] ⇌ LACT [cytosol]. t_LACT, no gene assigned.
- L-Alanine [boundary] ⇌ L-Alanine [cytosol]. t_LAlanine, no gene assigned.
- L-Arginine [boundary] ⇌ L-Arginine [cytosol]. t_LArginine, no gene assigned.
- L-Asparagine [boundary] ⇌ L-Asparagine [cytosol]. t_LAsparagine, no gene assigned.
- L-Aspartate [boundary] ⇌ L-Aspartate [cytosol]. t_LAspartate, no gene assigned.
- L-Cysteine [boundary] ⇌ L-Cysteine [cytosol]. t_LCysteine, no gene assigned.
- L-Glutamate [boundary] ⇌ L-Glutamate [cytosol]. t_LGlutamate, no gene assigned.
- L-Glutamine [boundary] ⇌ L-Glutamine [cytosol]. t_LGlutamine, no gene assigned.
- L-Histidine [boundary] ⇌ L-Histidine [cytosol]. t_LHistidine, no gene assigned.
- L-Inositol [boundary] ⇌ L-Inositol [cytosol]. t_LInositol, no gene assigned.
- L-Isoleucine [boundary] ⇌ L-Isoleucine [cytosol]. t_LIsoleucine, no gene assigned.
- L-Leucine [boundary] ⇌ L-Leucine [cytosol]. t_LLeucine, no gene assigned.
- L-Lysine [boundary] ⇌ L-Lysine [cytosol]. t_LLysine, no gene assigned.
- L-Methionine [boundary] ⇌ L-Methionine [cytosol]. t_LMethionine, no gene assigned.
- L-Phenylalanine [boundary] ⇌ L-Phenylalanine [cytosol]. t_LPhenylalanine, no gene assigned.
- L-Threonine [boundary] ⇌ L-Threonine [cytosol]. t_LThreonine, no gene assigned.
- L-Tryptophan [boundary] ⇌ L-Tryptophan [cytosol]. t_LTryptophan, no gene assigned.
- L-Tyrosine [boundary] ⇌ L-Tyrosine [cytosol]. t_LTyrosine, no gene assigned.
- L-Valine [boundary] ⇌ L-Valine [cytosol]. t_LValine, no gene assigned.
- Maltose [boundary] ⇌ Maltose [cytosol]. t_Maltose, no gene assigned.
- Niacin [boundary] ⇌ Niacin [cytosol]. t_Niacin, no gene assigned.
- Ornithine [boundary] ⇌ Ornithine [cytosol]. t_Ornithine, no gene assigned.
- PPi [boundary] ⇌ PPi [cytosol]. t_PPi, no gene assigned.
- XAN [boundary] ⇌ XAN [cytosol]. t_XAN, no gene assigned.
- (R)-3-Hydroxybutanoate [boundary] ⇌ (R)-3-Hydroxybutanoate [cytosol]. t_(R)3Hydroxybutanoate, no gene assigned.
- 5'-Deoxyadenosine [boundary] ⇌ 5'-Deoxyadenosine [cytosol]. t_5Deoxyadenosine, no gene assigned.
- Acetoacetate [boundary] ⇌ Acetoacetate [cytosol]. t_Acetoacetate, no gene assigned.
- BET [boundary] ⇌ BET [cytosol]. t_BET, no gene assigned.
- Calomide [boundary] ⇌ Calomide [cytosol]. t_Calomide, no gene assigned.
- Cbl [boundary] ⇌ Cbl [cytosol]. t_Cbl, no gene assigned.
- Citrate [boundary] ⇌ Citrate [cytosol]. t_Citrate, no gene assigned.
- Cys-Gly [boundary] ⇌ Cys-Gly [cytosol]. t_CysGly, no gene assigned.
- Glycine [boundary] ⇌ Glycine [cytosol]. t_Glycine, no gene assigned.
- Glycolaldehyde [boundary] ⇌ Glycolaldehyde [cytosol]. t_Glycolaldehyde, no gene assigned.
- L-Proline [boundary] ⇌ L-Proline [cytosol]. t_LProline, no gene assigned.
- Methanol [boundary] ⇌ Methanol [cytosol]. t_Methanol, no gene assigned.
- N-Acetyl-D-glucosamine [boundary] ⇌ N-Acetyl-D-glucosamine [cytosol]. t_NAcetylDglucosamine, no gene assigned.
- PM [boundary] ⇌ PM [cytosol]. t_PM, no gene assigned.
- Putrescine [boundary] ⇌ Putrescine [cytosol]. t_Putrescine, no gene assigned.
- Pyridoxal [boundary] ⇌ Pyridoxal [cytosol]. t_Pyridoxal, no gene assigned.
- Riboflavin [boundary] ⇌ Riboflavin [cytosol]. t_Riboflavin, no gene assigned.
- Sorbitol [boundary] ⇌ Sorbitol [cytosol]. t_Sorbitol, no gene assigned.
- Spermidine [boundary] ⇌ Spermidine [cytosol]. t_Spermidine, no gene assigned.
- Sucrose [boundary] ⇌ Sucrose [cytosol]. t_Sucrose, no gene assigned.
- Thiamin [boundary] ⇌ Thiamin [cytosol]. t_Thiamin, no gene assigned.
- Thymidine [boundary] ⇌ Thymidine [cytosol]. t_Thymidine, no gene assigned.
- Uracil [boundary] ⇌ Uracil [cytosol]. t_Uracil, no gene assigned.
- Uridine [boundary] ⇌ Uridine [cytosol]. t_Uridine, no gene assigned.
- Mn2+ [boundary] ⇌ Mn2+ [cytosol]. t_Mn2+, no gene assigned.
- Formaldehyde [boundary] ⇌ Formaldehyde [cytosol]. t_Formaldehyde, no gene assigned.
- Fumarate [boundary] ⇌ Fumarate [cytosol]. t_Fumarate, no gene assigned.
- Oxidized glutathione [boundary] ⇌ Oxidized glutathione [cytosol]. t_Oxidized glutathione, no gene assigned.
- Adenine [boundary] ⇌ Adenine [cytosol]. t_Adenine, no gene assigned.
- Nicotinamide [boundary] ⇌ Nicotinamide [cytosol]. t_Nicotinamide, no gene assigned.
- Co2+ [boundary] ⇌ Co2+ [cytosol]. t_Co2+, no gene assigned.
- D-Glutamate [boundary] ⇌ D-Glutamate [cytosol]. t_D-Glutamate, no gene assigned.
- Nitrate [boundary] ⇌ Nitrate [cytosol]. t_Nitrate, no gene assigned.
- Chorismate [boundary] ⇌ Chorismate [cytosol]. t_Chorismate, no gene assigned.
- Folate [boundary] ⇌ Folate [cytosol]. t_Folate, no gene assigned.
- N-Acetyl-D-mannosamine [boundary] ⇌ N-Acetyl-D-mannosamine [cytosol]. t_N-Acetyl-D-mannosamine, no gene assigned.
- Siroheme [boundary] ⇌ Siroheme [cytosol]. t_Siroheme, no gene assigned.
- Menaquinone 7 [boundary] ⇌ Menaquinone 7 [cytosol]. t_Menaquinone 7, no gene assigned.
- NADH [cytosol] + 5 H+ [cytosol] + Menaquinone 7 [cytosol] → NAD [cytosol] + mql7 [cytosol] + 4 H+ [extracellularC]. NADH dehydrogenase (menaquinone-7 & 4 protons) (EC 1.6.5.3), no gene assigned.
- NADH [cytosol] + 3 H+ [cytosol] + Menaquinone 7 [cytosol] → NAD [cytosol] + mql7 [cytosol] + 2 H+ [extracellularC]. NADH dehydrogenase (Menaquinone 7 & 2 protons), no gene assigned.
- 2-Demethylmenaquinone 8 [boundary] ⇌ 2-Demethylmenaquinone 8 [cytosol]. t_2-Demethylmenaquinone 8, no gene assigned.
- NADH [cytosol] + 2-Demethylmenaquinone 8 [cytosol] + H+ [extracellularC] → NAD [cytosol] + 2-Demethylmenaquinol 8 [cytosol]. NADH dehydrogenase (demethylmenaquinone-8 & 3 protons) (periplasm) (EC 1.6.5.3), no gene assigned.
- NADH [cytosol] + 3.8 H+ [cytosol] + 2-Demethylmenaquinone 8 [cytosol] → NAD [cytosol] + 2-Demethylmenaquinol 8 [cytosol] + 2.8 H+ [extracellularC]. NADH dehydrogenase (demethylmenaquinone-8 & 2.8 protons) (EC 1.6.5.3), no gene assigned.
- Menaquinone 8 [boundary] ⇌ Menaquinone 8 [cytosol]. t_Menaquinone 8, no gene assigned.
- NADH [cytosol] + 4 H+ [cytosol] + Menaquinone 8 [cytosol] → NAD [cytosol] + Menaquinol 8 [cytosol] + 3 H+ [extracellularC]. NADH dehydrogenase (menaquinone-8 & 3 protons) (periplasm) (EC 1.6.5.3), no gene assigned.
- NADH [cytosol] + 3 H+ [cytosol] + Menaquinone 8 [cytosol] → NAD [cytosol] + Menaquinol 8 [cytosol] + 2 H+ [extracellularC]. NADH dehydrogenase (menaquinone-8 & 2 protons) (EC 1.6.5.3), no gene assigned.
- Ubiquinone-8 [boundary] ⇌ Ubiquinone-8 [cytosol]. t_Ubiquinone-8, no gene assigned.
- 2-Oxobutyrate [boundary] ⇌ 2-Oxobutyrate [cytosol]. t_2-Oxobutyrate, no gene assigned.
- 3MOP [boundary] ⇌ 3MOP [cytosol]. t_3MOP, no gene assigned.
- Glycerol-3-phosphate [boundary] ⇌ Glycerol-3-phosphate [cytosol]. t_Glycerol-3-phosphate, no gene assigned.
- H+ [boundary] ⇌ H+ [cytosol]. t_H+, no gene assigned.
- indol [boundary] ⇌ indol [cytosol]. t_indol, no gene assigned.
- Nicotinamide ribonucleotide [boundary] ⇌ Nicotinamide ribonucleotide [cytosol]. t_Nicotinamide ribonucleotide, no gene assigned.
- PAN [boundary] ⇌ PAN [cytosol]. t_PAN, no gene assigned.
- Pyridoxal phosphate [boundary] ⇌ Pyridoxal phosphate [cytosol]. t_Pyridoxal phosphate, no gene assigned.
- Zn2+ [boundary] ⇌ Zn2+ [cytosol]. t_Zn2+, no gene assigned.
- 1,2-Diacyl-sn-glycerol dioctadecanoyl [boundary] ⇌ 1,2-Diacyl-sn-glycerol dioctadecanoyl [cytosol]. t_1,2-Diacyl-sn-glycerol dioctadecanoyl, no gene assigned.
- meso-2,6-Diaminopimelate [boundary] ⇌ meso-2,6-Diaminopimelate [cytosol]. t_meso-2,6-Diaminopimelate, no gene assigned.
- L-Serine [boundary] ⇌ L-Serine [cytosol]. t_L-Serine, no gene assigned.
- D-Fructose [boundary] ⇌ D-Fructose [cytosol]. t_D-Fructose, no gene assigned.
- D-Mannose [boundary] ⇌ D-Mannose [cytosol]. t_D-Mannose, no gene assigned.
- Oxalate [boundary] ⇌ Oxalate [cytosol]. t_Oxalate, no gene assigned.
- beta D-Galactose [boundary] ⇌ beta D-Galactose [cytosol]. t_beta D-Galactose, no gene assigned.
- L-Fucose [boundary] ⇌ L-Fucose [cytosol]. t_L-Fucose, no gene assigned.
- octanoate [boundary] ⇌ octanoate [cytosol]. t_octanoate, no gene assigned.
- Melibiose [boundary] ⇌ Melibiose [cytosol]. t_Melibiose, no gene assigned.
- Amylose [boundary] ⇌ Amylose [cytosol]. t_Amylose, no gene assigned.
- Melitose [boundary] ⇌ Melitose [cytosol]. t_Raffinose_Melitose, no gene assigned.
- Isovaleric acid [boundary] ⇌ Isovaleric acid [cytosol]. t_Isovaleric_acid, no gene assigned.
- H2O2 [boundary] ⇌ H2O2 [cytosol]. t_H2O2, no gene assigned.
- NO [boundary] ⇌ NO [cytosol]. t_Nitric_oxide, no gene assigned.
- NADH [cytosol] + 4 H+ [cytosol] + Ubiquinone-8 [cytosol] → NAD [cytosol] + Ubiquinol-8 [cytosol] + 3 H+ [extracellularC]. NADH dehydrogenase (ubiquinone-8 & 3 protons) (periplasm) (EC 1.6.5.3), no gene assigned.
- QH2 [cytosol] → Q [cytosol] + 2 H+ [extracellularC]. NADH:ubiquinone oxidoreductase (EC 1.6.5.3, 1.6.99.3), no gene assigned.
- NADH [cytosol] + 5 H+ [cytosol] + Ubiquinone-8 [cytosol] → NAD [cytosol] + Ubiquinol-8 [cytosol] + 4 H+ [extracellularC]. NADH dehydrogenase (ubiquinone-8 & 4 protons) (EC 1.6.5.3), no gene assigned.
- NADH [cytosol] + 5 H+ [cytosol] + methylmenaquinone 7 [cytosol] → NAD [cytosol] + methymenaquinol 7 [cytosol] + 4 H+ [extracellularC]. NADH dehydrogenase (methylmenaquinone-7 & 4 protons) (EC 1.6.5.3), no gene assigned.
- NADH [cytosol] + 4.5 H+ [cytosol] + Ubiquinone-8 [cytosol] → NAD [cytosol] + Ubiquinol-8 [cytosol] + 3.5 H+ [extracellularC]. NADH dehydrogenase (ubiquinone-8 & 3.5 protons) (EC 1.6.5.3), no gene assigned.
- Sulfite [boundary] ⇌ Sulfite [cytosol]. t_Sulfite, no gene assigned.

Subsystem: Transport